# Biosynthesis of vancomycin group antibiotics - Pseudomonas wenzhouensis
KEGG pathway pwz01055
Organism: Pseudomonas wenzhouensis (Prokaryotes > Bacteria > other Gammaproteobacteria > Pseudomonas)
The steps and any description are KEGG's general ones. This genome's genes are matched to them by orthology.
Class: Metabolism > Metabolism of terpenoids and polyketides

[Reactions]
dTDP-glucose => dTDP-4-oxo-6-deoxy-D-glucose. dTDP-glucose <=> dTDP-4-oxo-6-deoxy-D-glucose + H2O (R06513, EC 4.2.1.46). Catalysed by dTDP-glucose 4,6-dehydratase: rfbB (J7655_08300), rfbB (J7655_20245).
(S)-4-Hydroxymandelate => 4-Hydroxyphenylglyoxylate. (S)-4-Hydroxymandelate + Oxygen <=> 4-Hydroxyphenylglyoxylate + Hydrogen peroxide (R06633, EC 1.1.3.46). Catalysed by 4-hydroxymandelate oxidase: J7655_03835.
